MapMan bin: Multi-process regulation > circadian clock system > light-dependent circadian clock regulator (XCT)
Species: Medicago truncatula
Database: MapMan bin assignment (PLAZA 5.0)
Identifier: 27.1.9
Parent bin: Multi-process regulation > circadian clock system

Genes assigned to this bin (1):
- Medtr8g105120
